Pentose phosphate pathway in Szabonella alba

Class: Carbohydrate degradation. Proteins placed by automatic annotation (unreviewed entries).

Sub-pathway: D-ribose 5-phosphate from D-ribulose 5-phosphate (non-oxidative stage)
Step 1 of 1: ribose-5-phosphate isomerase (EC 5.3.1.6). Genes: rpiA (JL811_02065, A0A8K0Y1G3)
  aldehydo-D-ribose 5-phosphate = D-ribulose 5-phosphate [RHEA:14657]

Sub-pathway: D-ribulose 5-phosphate from D-glucose 6-phosphate (oxidative stage)
Step 1 of 3: glucose-6-phosphate dehydrogenase (NADP(+)) (EC 1.1.1.49); glucose-6-phosphate dehydrogenase [NAD(P)(+)] (EC 1.1.1.363). Genes: zwf (JL811_08835, A0A8K0XZN6)
  D-glucose 6-phosphate + NADP(+) = 6-phospho-D-glucono-1,5-lactone + NADPH + H(+) [RHEA:15841]
Step 2 of 3: 6-phosphogluconolactonase (EC 3.1.1.31). Genes: pgl (JL811_08830, A0A8K0VCP7)
  6-phospho-D-glucono-1,5-lactone + H2O = 6-phospho-D-gluconate + H(+) [RHEA:12556]
Step 3 of 3: phosphogluconate dehydrogenase (NADP(+)-dependent, decarboxylating) (EC 1.1.1.44). Genes: gndA (JL811_06225, A0A8K0XZ72)
  6-phospho-D-gluconate + NADP(+) = D-ribulose 5-phosphate + CO2 + NADPH [RHEA:10116]
